Propanoyl-CoA degradation in Denitromonas halophila

Class: Metabolic intermediate metabolism. Proteins placed by automatic annotation (unreviewed entries).

Sub-pathway: succinyl-CoA from propanoyl-CoA
Step 1 of 3: propionyl-CoA carboxylase (EC 6.4.1.3). Genes: accC (FHP91_02395, A0A557R055)
  propanoyl-CoA + hydrogencarbonate + ATP = (S)-methylmalonyl-CoA + ADP + phosphate + H(+) [RHEA:23720]
